Vitamin B2 metabolism in Alistipes onderdonkii ERR1204041
Subsystem of AGORA2 Alistipes onderdonkii ERR1204041, a genome-scale metabolic model of Alistipes onderdonkii ERR1204041, version 2.01. It holds 10 reactions and 10 genes.

1. 3,4-Dihydroxy-2-butanone-4-phosphate synthase, EC 4.1.99.12
   D-ribulose 5-phosphate(2-) => 3,4-dihydroxy-2-butanone 4-phosphate + Formate + H+  (cytosol)
   Genes: ERR1204041.contigs.RAST.CDS.2482 and ERR1204041.contigs.RAST.CDS.2482

2. riboflavin synthase, EC 2.5.1.9
   4-(1-D-Ribitylamino)-5-aminouracil + 3,4-dihydroxy-2-butanone 4-phosphate => 6,7-Dimethyl-8-(1-D-ribityl)lumazine + 2 H2O + phosphate  (cytosol)
   Genes: ERR1204041.contigs.RAST.CDS.1711

3. riboflavin synthase, EC 2.5.1.9
   2 6,7-Dimethyl-8-(1-D-ribityl)lumazine => 4-(1-D-Ribitylamino)-5-aminouracil + Riboflavin  (cytosol)
   Genes: ERR1204041.contigs.RAST.CDS.3074

4. Riboflavin Kinase, EC 2.7.1.26
   ATP + Riboflavin => ADP + FMN + H+  (cytosol)
   Genes: (ERR1204041.contigs.RAST.CDS.3024 or ERR1204041.contigs.RAST.CDS.3224) and (ERR1204041.contigs.RAST.CDS.3224 or ERR1204041.contigs.RAST.CDS.3024)

5. FMN Adenylyltransferase, EC 2.7.7.2
   ATP + FMN + H+ => FAD + Diphosphate  (cytosol)
   Genes: (ERR1204041.contigs.RAST.CDS.3224 or ERR1204041.contigs.RAST.CDS.3024) and (ERR1204041.contigs.RAST.CDS.3224 or ERR1204041.contigs.RAST.CDS.3024)

6. Ferroxidase, EC 1.16.3.1
   4 Fe2+ + 4 H+ + O2 => 4 Fe3+ + 2 H2O  (cytosol)
   Genes: ERR1204041.contigs.RAST.CDS.1036

7. GTP cyclohydrolase II, EC 3.5.4.25
   GTP + 3 H2O => 2,5-Diamino-6-hydroxy-4-(5-phosphoribosylamino)-pyrimidine + Formate + 2 H+ + Diphosphate  (cytosol)
   Genes: ERR1204041.contigs.RAST.CDS.2482

8. diaminohydroxyphosphoribosylaminopyrimidine deaminase, EC 3.5.4.26
   2,5-Diamino-6-hydroxy-4-(5-phosphoribosylamino)-pyrimidine + H2O + H+ => 5-Amino-6-(5-phosphoribosylamino)uracil + Ammonium  (cytosol)
   Genes: ERR1204041.contigs.RAST.CDS.2587

9. GTP diphosphokinase, EC 2.7.6.5
   ATP + GTP => AMP + Guanosine 3-diphosphate 5-triphosphate + H+  (cytosol)
   Genes: ERR1204041.contigs.RAST.CDS.1214 or ERR1204041.contigs.RAST.CDS.2428

10. 5-Nucleotidase (dTMP), EC 3.1.3.35, 3.1.3.5, 3.1.3.89
   H2O + NMN => phosphate + N-Ribosylnicotinamide  (cytosol)
   Genes: ERR1204041.contigs.RAST.CDS.1754